Thiamine diphosphate biosynthesis in Medicago truncatula

Class: Cofactor biosynthesis. Proteins placed by automatic annotation (unreviewed entries).

Sub-pathway: 4-methyl-5-(2-phosphoethyl)-thiazole from 5-(2-hydroxyethyl)-4-methylthiazole
Step 1 of 1: hydroxyethylthiazole kinase (EC 2.7.1.50). Genes: I3SM08, MTR_1g046510 (A0A072VHU9), MTR_1g046790 (A0A072VSW5)
  5-(2-hydroxyethyl)-4-methylthiazole + ATP = 4-methyl-5-(2-phosphooxyethyl)-thiazole + ADP + H(+) [RHEA:24212]

Sub-pathway: thiamine diphosphate from thiamine
Step 1 of 1: thiamine diphosphokinase (EC 2.7.6.2). Genes: MTR_7g108680 (G7LBZ0), I3SNI1
  thiamine + ATP = thiamine diphosphate + AMP + H(+) [RHEA:11576]

Sub-pathway: thiamine phosphate from 4-amino-2-methyl-5-diphosphomethylpyrimidine and 4-methyl-5-(2-phosphoethyl)-thiazole
Step 1 of 1: thiamine phosphate synthase (EC 2.5.1.3); hydroxymethylpyrimidine kinase (EC 2.7.1.49). Genes: MTR_2g006350 (G7INQ6)
  2-(2-carboxy-4-methylthiazol-5-yl)ethyl phosphate + 4-amino-2-methyl-5-(diphosphooxymethyl)pyrimidine + 2 H(+) = thiamine phosphate + CO2 + diphosphate [RHEA:47848]
  4-methyl-5-(2-phosphooxyethyl)-thiazole + 4-amino-2-methyl-5-(diphosphooxymethyl)pyrimidine + H(+) = thiamine phosphate + diphosphate [RHEA:22328]
  2-[(2R,5Z)-2-carboxy-4-methylthiazol-5(2H)-ylidene]ethyl phosphate + 4-amino-2-methyl-5-(diphosphooxymethyl)pyrimidine + 2 H(+) = thiamine phosphate + CO2 + diphosphate [RHEA:47844]
  4-amino-5-hydroxymethyl-2-methylpyrimidine + ATP = 4-amino-2-methyl-5-(phosphooxymethyl)pyrimidine + ADP + H(+) [RHEA:23096]

Not placed at a step:
Other members. Genes: I3SG58
